A KEGG organism pathway
Organism: Aurantiacibacter gangjinensis (Prokaryotes > Bacteria > Alphaproteobacteria > Aurantiacibacter)
Derived from the reference map by orthology, which does not show that the pathway is active here.

## Reaction sequence 1
1. UDP => dUDP. dUDP + Thioredoxin disulfide + H2O <=> Thioredoxin + UDP (R02018, EC 1.17.4.1). Catalysed by ribonucleoside-diphosphate reductase alpha chain: BMF35_a0397; ribonucleoside-diphosphate reductase beta chain: BMF35_a0386.
2. dUDP <=> dUTP. ATP + dUDP <=> ADP + dUTP (R02331, EC 2.7.4.6). Catalysed by nucleoside-diphosphate kinase: BMF35_a0007.
3. dUTP => dUMP. dUTP + H2O <=> dUMP + Diphosphate (R02100, EC 3.6.1.23). Catalysed by dUTP diphosphatase: BMF35_b0008.
4. dUMP => dTMP. dUMP + 5,10-Methylenetetrahydrofolate <=> Dihydrofolate + dTMP (R02101, EC 2.1.1.45). Catalysed by thymidylate synthase: BMF35_a1227.
5. dTMP => dTDP. ATP + dTMP <=> ADP + dTDP (R02094, EC 2.7.4.9). Catalysed by dTMP kinase: BMF35_a1948.
6. dTDP <=> dTTP. ATP + dTDP <=> ADP + dTTP (R02093, EC 2.7.4.6). Catalysed by nucleoside-diphosphate kinase: BMF35_a0007.

## Reaction sequence 2
1. UMP <=> UDP. ATP + UMP <=> ADP + UDP (R00158, EC 2.7.4.22). Catalysed by uridylate kinase: BMF35_a2188.
2. UDP <=> UTP. ATP + UDP <=> ADP + UTP (R00156, EC 2.7.4.6). Catalysed by nucleoside-diphosphate kinase: BMF35_a0007.
3. UTP => CTP. ATP + UTP + Ammonia <=> ADP + Orthophosphate + CTP (R00571, EC 6.3.4.2). Catalysed by CTP synthase: BMF35_a1970. Alternatively: ATP + UTP + L-Glutamine + H2O <=> ADP + Orthophosphate + CTP + L-Glutamate (R00573, EC 6.3.4.2). Catalysed by CTP synthase: BMF35_a1970.
4. CTP <=> CDP. ATP + CDP <=> ADP + CTP (R00570, EC 2.7.4.6). Catalysed by nucleoside-diphosphate kinase: BMF35_a0007.

## Reaction sequence 3
1. ADP => dADP. dADP + Thioredoxin disulfide + H2O <=> Thioredoxin + ADP (R02017, EC 1.17.4.1). Catalysed by ribonucleoside-diphosphate reductase alpha chain: BMF35_a0397; ribonucleoside-diphosphate reductase beta chain: BMF35_a0386.
2. dADP => dATP. ATP + dADP <=> ADP + dATP (R01137, EC 2.7.4.6). Catalysed by nucleoside-diphosphate kinase: BMF35_a0007.
3. New starting compound: GDP => dGDP. dGDP + Thioredoxin disulfide + H2O <=> GDP + Thioredoxin (R02019, EC 1.17.4.1). Catalysed by ribonucleoside-diphosphate reductase alpha chain: BMF35_a0397; ribonucleoside-diphosphate reductase beta chain: BMF35_a0386.
4. dGDP => dGTP. ATP + dGDP <=> ADP + dGTP (R01857, EC 2.7.4.6). Catalysed by nucleoside-diphosphate kinase: BMF35_a0007.
5. New starting compound: CDP => dCDP. dCDP + Thioredoxin disulfide + H2O <=> Thioredoxin + CDP (R02024, EC 1.17.4.1). Catalysed by ribonucleoside-diphosphate reductase alpha chain: BMF35_a0397; ribonucleoside-diphosphate reductase beta chain: BMF35_a0386.
6. dCDP <=> dCTP. ATP + dCDP <=> ADP + dCTP (R02326, EC 2.7.4.6). Catalysed by nucleoside-diphosphate kinase: BMF35_a0007.
7. New starting compound: UDP => dUDP. Reaction R02018 (BMF35_a0397, BMF35_a0386), as in step 1 of reaction sequence 1.
8. dUDP <=> dUTP. Reaction R02331 (BMF35_a0007), as in step 2 of reaction sequence 1.

## Reaction sequence 4
1. L-Glutamine => Carbamoyl phosphate. 2 ATP + L-Glutamine + HCO3- + H2O <=> 2 ADP + Orthophosphate + L-Glutamate + Carbamoyl phosphate (R00575, EC 6.3.5.5). Catalysed by carbamoyl-phosphate synthase large subunit: BMF35_a1836; carbamoyl-phosphate synthase small subunit: BMF35_a1835.
2. Carbamoyl phosphate => N-Carbamoyl-L-aspartate. Carbamoyl phosphate + L-Aspartate <=> Orthophosphate + N-Carbamoyl-L-aspartate (R01397, EC 2.1.3.2). Catalysed by aspartate carbamoyltransferase catalytic subunit: BMF35_a0322.
3. N-Carbamoyl-L-aspartate <=> (S)-Dihydroorotate. (S)-Dihydroorotate + H2O <=> N-Carbamoyl-L-aspartate (R01993, EC 3.5.2.3). Catalysed by dihydroorotase: BMF35_a0321, BMF35_a1394.
4. (S)-Dihydroorotate <=> Orotate. (S)-Dihydroorotate + Quinone <=> Orotate + Hydroquinone (R01868, EC 1.3.5.2). Catalysed by dihydroorotate dehydrogenase: BMF35_a0645.
5. Orotate + 5-Phospho-alpha-D-ribose 1-diphosphate <=> Orotidine 5'-phosphate. Orotidine 5'-phosphate + Diphosphate <=> Orotate + 5-Phospho-alpha-D-ribose 1-diphosphate (R01870, EC 2.4.2.10). Catalysed by orotate phosphoribosyltransferase: BMF35_a1367.
6. Orotidine 5'-phosphate => UMP. Orotidine 5'-phosphate <=> UMP + CO2 (R00965, EC 4.1.1.23). Catalysed by orotidine-5'-phosphate decarboxylase: BMF35_a1620.

## Further reactions
- Uracil => (Z)-3-Ureidoacrylate peracid. Uracil + Reduced FMN + Oxygen <=> (Z)-3-Ureidoacrylate peracid + FMN (R09936, EC 1.14.99.46). Catalysed by flavin reductase: BMF35_a1846.
- 3-Oxopropanoate => 3-Hydroxypropanoate. 3-Hydroxypropanoate + NADP+ <=> 3-Oxopropanoate + NADPH + H+ (R09289, EC 1.1.1.-). Catalysed by 3-hydroxypropanoate dehydrogenase: BMF35_a1441.
- UMP => Uridine. UMP + H2O <=> Uridine + Orthophosphate (R00963, EC 3.1.3.5). Catalysed by 5'-nucleotidase: BMF35_a0043; 5'/3'-nucleotidase: BMF35_b0150.
- dUMP => dUDP. ATP + dUMP <=> ADP + dUDP (R02098, EC 2.7.4.9). Catalysed by dTMP kinase: BMF35_a1948.
- dUMP => Deoxyuridine. dUMP + H2O <=> Deoxyuridine + Orthophosphate (R02102, EC 3.1.3.5). Catalysed by 5'-nucleotidase: BMF35_a0043; 5'/3'-nucleotidase: BMF35_b0150.
- Deoxyuridine => dUMP. ATP + Deoxyuridine <=> ADP + dUMP (R02099, EC 2.7.1.21). Catalysed by thymidine kinase: BMF35_a0090.
- dTMP => Thymidine. dTMP + H2O <=> Thymidine + Orthophosphate (R01569, EC 3.1.3.5). Catalysed by 5'-nucleotidase: BMF35_a0043; 5'/3'-nucleotidase: BMF35_b0150.
- Thymidine => dTMP. ATP + Thymidine <=> ADP + dTMP (R01567, EC 2.7.1.21). Catalysed by thymidine kinase: BMF35_a0090.
- dTTP => dTMP. dTTP + H2O <=> dTMP + Diphosphate (R11323, EC 3.6.1.9, 3.6.1.-). Catalysed by nucleoside triphosphate diphosphatase: BMF35_a1953; nucleoside triphosphate pyrophosphatase: BMF35_a0682, BMF35_a2410.
- UTP => UMP. UTP + H2O <=> UMP + Diphosphate (R00662, EC 3.6.1.9, 3.6.1.-). Catalysed by nucleoside triphosphate diphosphatase: BMF35_a1953; nucleoside triphosphate pyrophosphatase: BMF35_a0682, BMF35_a2410.
- CTP => CMP. CTP + H2O <=> CMP + Diphosphate (R00515, EC 3.6.1.9, 3.6.1.-). Catalysed by nucleoside triphosphate diphosphatase: BMF35_a1953; nucleoside triphosphate pyrophosphatase: BMF35_a0682, BMF35_a2410.
- CMP => Cytidine. CMP + H2O <=> Cytidine + Orthophosphate (R00511, EC 3.1.3.5). Catalysed by 5'-nucleotidase: BMF35_a0043; 5'/3'-nucleotidase: BMF35_b0150.
- CMP <=> CDP. ATP + CMP <=> ADP + CDP (R00512, EC 2.7.4.25). Catalysed by CMP/dCMP kinase: BMF35_a1641.
- dCMP => Deoxycytidine. dCMP + H2O <=> Deoxycytidine + Orthophosphate (R01664, EC 3.1.3.5). Catalysed by 5'-nucleotidase: BMF35_a0043; 5'/3'-nucleotidase: BMF35_b0150.
- dCMP <=> dCDP. ATP + dCMP <=> ADP + dCDP (R01665, EC 2.7.4.25). Catalysed by CMP/dCMP kinase: BMF35_a1641.
- 2'-Deoxy-5-hydroxymethylcytidine-5'-diphosphate => 2'-Deoxy-5-hydroxymethylcytidine-5'-triphosphate. 2'-Deoxy-5-hydroxymethylcytidine-5'-diphosphate + ATP <=> 2'-Deoxy-5-hydroxymethylcytidine-5'-triphosphate + ADP (R00139, EC 2.7.4.6). Catalysed by nucleoside-diphosphate kinase: BMF35_a0007.
- Deoxycytidine => Deoxyuridine. Deoxycytidine + H2O <=> Deoxyuridine + Ammonia (R02485, EC 3.5.4.5). Catalysed by cytidine deaminase: BMF35_a0038.
- dCTP => dUTP. dCTP + H2O <=> dUTP + Ammonia (R02325, EC 3.5.4.13). Catalysed by dCTP deaminase: BMF35_a0940.
- Cytidine => Uridine. Cytidine + H2O <=> Uridine + Ammonia (R01878, EC 3.5.4.5). Catalysed by cytidine deaminase: BMF35_a0038.
- 3'-UMP => Uridine. 3'-UMP + H2O <=> Uridine + Orthophosphate (R01877, EC 3.1.3.6). Catalysed by 5'/3'-nucleotidase: BMF35_b0150.
- 3'-CMP => Cytidine. 3'-CMP + H2O <=> Cytidine + Orthophosphate (R02370, EC 3.1.3.6). Catalysed by 5'/3'-nucleotidase: BMF35_b0150.

The pathway described above: Pyrimidine metabolism - Aurantiacibacter gangjinensis
KEGG pathway egn00240
Class: Metabolism > Nucleotide metabolism

## Modules complete in this genome
- Pyrimidine ribonucleotide biosynthesis, UMP => UDP/UTP,CDP/CTP (M00052)
- Deoxyribonucleotide biosynthesis, ADP/GDP/CDP/UDP => dATP/dGTP/dCTP/dUTP (M00053)
- Pyrimidine deoxyribonucleotide biosynthesis, UDP => dTTP (M00938)
